Organism: Eragrostis curvula
Source: MapMan bin assignment (PLAZA 5.0)

Genes assigned to this bin (1):
- EJB05_40309

MapMan bin: Cytoskeleton organisation > actin and tubulin folding > post-CCT Tubulin folding pathway > TFC tubulin folding cofactors > cofactor (TFC-B)
Identifier: 20.3.3.1.2
Parent bin: Cytoskeleton organisation > actin and tubulin folding > post-CCT Tubulin folding pathway > TFC tubulin folding cofactors
